Molybdopterin biosynthesis in Amycolatopsis alkalitolerans

Class: Cofactor biosynthesis. Proteins placed by automatic annotation (unreviewed entries).

Member: molybdopterin molybdotransferase (EC 2.10.1.1). Genes: FG385_20235 (A0A5C4LWP4), FG385_06635 (A0A5C4M4M1)
  adenylyl-molybdopterin + molybdate = Mo-molybdopterin + AMP + H(+) [RHEA:35047]
Member: GTP 3',8-cyclase (EC 4.1.99.22). Genes: moaA (FG385_06830, A0A5C4M9U5)
  GTP + AH2 + S-adenosyl-L-methionine = (8S)-3',8-cyclo-7,8-dihydroguanosine 5'-triphosphate + 5'-deoxyadenosine + L-methionine + A + H(+) [RHEA:49576]
Member: cyclic pyranopterin monophosphate synthase (EC 4.6.1.17). Genes: moaC (FG385_06805, A0A5C4M4Q0)
  (8S)-3',8-cyclo-7,8-dihydroguanosine 5'-triphosphate = cyclic pyranopterin phosphate + diphosphate [RHEA:49580]
Other members. Genes: FG385_06810 (A0A5C4M6S3)
